Fructose and mannose metabolism - Cryptococcus depauperatus
KEGG pathway cdep00051
Organism: Cryptococcus depauperatus (Eukaryotes > Fungi > Basidiomycetes > Tremellomycetes)
Derived from the reference map by orthology, which does not show that the pathway is active here.
Class: Metabolism > Carbohydrate metabolism

GDP-Man biosynthesis, Man => GDP-Man (module M01015, complete in this genome):
(1) D-Mannose => D-Mannose 6-phosphate. ATP + D-Mannose <=> ADP + D-Mannose 6-phosphate (R01326, EC 2.7.1.1). Catalysed by hexokinase: L203_100467 (91084683), L203_102427 (91086639).
(2) D-Mannose 6-phosphate <=> D-Mannose 1-phosphate (R01818, EC 5.4.2.8). Catalysed by phosphomannomutase: L203_102320 (91086532).
(3) D-Mannose 1-phosphate => GDP-mannose. GTP + D-Mannose 1-phosphate <=> Diphosphate + GDP-mannose (R00885, EC 2.7.7.13). Catalysed by mannose-1-phosphate guanylyltransferase: L203_105042 (91089251).

Further reactions:
- D-Fructose 6-phosphate <=> D-Mannose 6-phosphate. D-Mannose 6-phosphate <=> D-Fructose 6-phosphate (R00772, EC 5.3.1.8). Catalysed by mannose-6-phosphate isomerase: L203_104558 (91088768), L203_106075 (91090283).
- D-Fructose => D-Fructose 6-phosphate. ATP + D-Fructose <=> ADP + D-Fructose 6-phosphate (R00760, EC 2.7.1.1). Catalysed by hexokinase: L203_100467, L203_102427.
- D-Fructose 6-phosphate => D-Fructose 1,6-bisphosphate. ATP + D-Fructose 6-phosphate <=> ADP + D-Fructose 1,6-bisphosphate (R00756, EC 2.7.1.11). Catalysed by 6-phosphofructokinase 1: L203_104635 (91088845).
- D-Fructose 1,6-bisphosphate => D-Fructose 6-phosphate. D-Fructose 1,6-bisphosphate + H2O <=> D-Fructose 6-phosphate + Orthophosphate (R00762, EC 3.1.3.11). Catalysed by fructose-1,6-bisphosphatase I: L203_103347 (91087558).
- D-Fructose 1,6-bisphosphate <=> D-Glyceraldehyde 3-phosphate. D-Fructose 1,6-bisphosphate <=> Glycerone phosphate + D-Glyceraldehyde 3-phosphate (R01068, EC 4.1.2.13). Catalysed by fructose-bisphosphate aldolase, class II: L203_104184 (91088394), L203_105059 (91089268).
- D-Glyceraldehyde 3-phosphate <=> Glycerone phosphate (R01015, EC 5.3.1.1). Catalysed by triosephosphate isomerase (TIM): L203_105400 (91089609).
- beta-D-Fructose 2,6-bisphosphate => D-Fructose 6-phosphate. beta-D-Fructose 2,6-bisphosphate + H2O <=> D-Fructose 6-phosphate + Orthophosphate (R00763, EC 3.1.3.46). Catalysed by 6-phosphofructo-2-kinase / fructose-2,6-biphosphatase 2: L203_101606 (91085819); 6-phosphofructo-2-kinase / fructose-2,6-biphosphatase 4: L203_105084 (91089293).
- D-Fructose 1-phosphate <=> Glycerone phosphate + D-Glyceraldehyde (R02568, EC 4.1.2.13). Catalysed by fructose-bisphosphate aldolase, class II: L203_104184, L203_105059.
- D-Glyceraldehyde => D-Glyceraldehyde 3-phosphate. ATP + D-Glyceraldehyde <=> ADP + D-Glyceraldehyde 3-phosphate (R01059, EC 2.7.1.28). Catalysed by triose/dihydroxyacetone kinase / FAD-AMP lyase (cyclizing): L203_101020 (91085234), L203_104863 (91089072).
- L-Rhamnofuranose => L-Rhamnono-1,4-lactone. L-Rhamnofuranose + NAD+ <=> L-Rhamnono-1,4-lactone + NADH + H+ (R03942, EC 1.1.1.173). Catalysed by L-rhamnose 1-dehydrogenase: L203_101725 (91085938).
- L-Rhamnonate => 2-Dehydro-3-deoxy-L-rhamnonate. L-Rhamnonate <=> 2-Dehydro-3-deoxy-L-rhamnonate + H2O (R03774, EC 4.2.1.90). Catalysed by L-rhamnonate dehydratase: L203_101724 (91085937).
- D-Sorbitol <=> D-Fructose. D-Sorbitol + NAD+ <=> D-Fructose + NADH + H+ (R00875, EC 1.1.1.14). Catalysed by L-iditol 2-dehydrogenase: L203_104634 (91088844).
- D-Allose 6-phosphate <=> D-Allulose 6-phosphate (R09030, EC 5.3.1.6). Catalysed by ribose 5-phosphate isomerase B: L203_104862 (91089071).
- L-Fuconate => 2-Dehydro-3-deoxy-L-fuconate. L-Fuconate <=> 2-Dehydro-3-deoxy-L-fuconate + H2O (R03688, EC 4.2.1.68). Catalysed by L-fuconate dehydratase: L203_104248 (91088458).
- L-Rhamnose => L-Rhamnono-1,4-lactone. L-Rhamnose + NADP+ <=> L-Rhamnono-1,4-lactone + NADPH + H+ (R10788, EC 1.1.1.377, 1.1.1.378). Catalysed by L-rhamnose 1-dehydrogenase: L203_101725.
- L-Rhamnose => L-Rhamnono-1,4-lactone. L-Rhamnose + NAD+ <=> L-Rhamnono-1,4-lactone + NADH + H+ (R10995, EC 1.1.1.378). Catalysed by L-rhamnose 1-dehydrogenase: L203_101725.

Modules complete in this genome:
- GDP-Man biosynthesis, Man => GDP-Man (M01015)
- GDP-Man biosynthesis, Fru-6P => GDP-Man (M01000)
